RNA processing > organelle machinery > pre-mRNA splicing > mitochondrial RNA splicing > group-II intron splicing > type-I splicing factor (nMAT1/2)
Aquilegia oxysepala, MapMan bin assignment (PLAZA 5.0)

Identifier: 16.11.4.2.1.2
Parent bin: RNA processing > organelle machinery > pre-mRNA splicing > mitochondrial RNA splicing > group-II intron splicing

Genes assigned to this bin (2):
- Aqoxy1G01714
- Aqoxy3G02548
